Organism: Actinopolyspora saharensis. Proteins placed by automatic annotation (unreviewed entries).

Sub-pathway: alpha-ribazole from 5,6-dimethylbenzimidazole
Step 1 of 2: nicotinate-nucleotide--dimethylbenzimidazole phosphoribosyltransferase (EC 2.4.2.21). Genes: cobT (SAMN04489718_0023, A0A1H0XUQ4)
  5,6-dimethylbenzimidazole + nicotinate beta-D-ribonucleotide = alpha-ribazole 5'-phosphate + nicotinate + H(+) [RHEA:11196]

Pathway: alpha-ribazole biosynthesis (nucleoside biosynthesis) in Actinopolyspora saharensis.
